A KEGG organism pathway
Organism: Leminorella richardii (Prokaryotes > Bacteria > Enterobacteria > Leminorella)
Projected from a reference pathway through KEGG orthologs, so not all of it need apply to this organism.

[Reactions]
2-Methyl-trans-aconitate <=> (Z)-But-2-ene-1,2,3-tricarboxylate (R11264, EC 5.3.3.-). Catalysed by 2-methylaconitate isomerase: mii (NCTC12151_02911).
(Z)-But-2-ene-1,2,3-tricarboxylate <=> (2S,3R)-3-Hydroxybutane-1,2,3-tricarboxylate. (2S,3R)-3-Hydroxybutane-1,2,3-tricarboxylate <=> (Z)-But-2-ene-1,2,3-tricarboxylate + H2O (R04425, EC 4.2.1.99). Catalysed by aconitate hydratase 2 / 2-methylisocitrate dehydratase: acnB (NCTC12151_02584); aconitate hydratase A / 2-methylisocitrate dehydratase: acnA_1 (NCTC12151_02745), acnA_2 (NCTC12151_02746).
Propanoyl-CoA <=> Propionyladenylate. Propionyladenylate + CoA <=> AMP + Propanoyl-CoA (R00926, EC 6.2.1.1). Catalysed by acetyl-CoA synthetase: acs (NCTC12151_03264).
Propionyladenylate <=> Propanoate. ATP + Propanoate <=> Diphosphate + Propionyladenylate (R01354, EC 6.2.1.1). Catalysed by acetyl-CoA synthetase: acs.
Propanoyl phosphate <=> Propanoyl-CoA. Propanoyl-CoA + Orthophosphate <=> Propanoyl phosphate + CoA (R00921, EC 2.3.1.8). Catalysed by phosphate acetyltransferase: pta (NCTC12151_02314).
2-Oxobutanoate <=> Propanoyl-CoA. 2-Oxobutanoate + CoA <=> Propanoyl-CoA + Formate (R06987, EC 2.3.1.54). Catalysed by formate C-acetyltransferase: pflB (NCTC12151_01406).
Enzyme N6-(dihydrolipoyl)lysine => Enzyme N6-(lipoyl)lysine. Enzyme N6-(dihydrolipoyl)lysine + NAD+ <=> Enzyme N6-(lipoyl)lysine + NADH + H+ (R07618, EC 1.8.1.4). Catalysed by dihydrolipoyl dehydrogenase: lpdA (NCTC12151_02586), pdhD (NCTC12151_03373).
Propanoate <=> Propanoyl-CoA. Acetyl-CoA + Propanoate <=> Acetate + Propanoyl-CoA (R00928, EC 2.8.3.1). Catalysed by propionate CoA-transferase: atoD_1 (NCTC12151_00013), atoD_2 (NCTC12151_00386), atoD_4 (NCTC12151_00585), atoD_8 (NCTC12151_03313).
Propanoate <=> Propanoyl phosphate. ATP + Propanoate <=> ADP + Propanoyl phosphate (R01353, EC 2.7.2.1). Catalysed by acetate kinase: ackA (NCTC12151_02313).
Propenoyl-CoA => Propanoyl-CoA. Propanoyl-CoA + NADP+ <=> Propenoyl-CoA + NADPH + H+ (R00919, EC 1.3.1.-). Catalysed by acrylyl-CoA reductase (NADPH): yhdH_1 (NCTC12151_02960), yhdH_2 (NCTC12151_03208).
Acetyl-CoA => Malonyl-CoA. ATP + Acetyl-CoA + HCO3- <=> ADP + Orthophosphate + Malonyl-CoA (R00742, EC 6.4.1.2). Catalysed by acetyl-CoA carboxylase, biotin carboxylase subunit: accC (NCTC12151_02963); acetyl-CoA carboxylase carboxyl transferase subunit alpha: accA (NCTC12151_00731); acetyl-CoA carboxylase carboxyl transferase subunit beta: accD (NCTC12151_02324); acetyl-CoA carboxylase biotin carboxyl carrier protein: accB (NCTC12151_02962).
Succinate <=> Succinyl-CoA. ATP + Succinate + CoA <=> ADP + Orthophosphate + Succinyl-CoA (R00405, EC 6.2.1.5). Catalysed by succinyl-CoA synthetase alpha subunit: sucD (NCTC12151_02189); succinyl-CoA synthetase beta subunit: sucC (NCTC12151_02190).
Glycerone phosphate => Methylglyoxal. Glycerone phosphate <=> Methylglyoxal + Orthophosphate (R01016, EC 4.2.3.3). Catalysed by methylglyoxal synthase: mgsA (NCTC12151_01494).
Methylglyoxal => Hydroxyacetone. Methylglyoxal + NADPH + H+ <=> Hydroxyacetone + NADP+ (R02528, EC 1.1.1.-). Catalysed by NADP-dependent alcohol dehydrogenase: yqhD_1 (NCTC12151_01370), yqhD_2 (NCTC12151_01586).
Hydroxyacetone => Propane-1,2-diol. Propane-1,2-diol + NAD+ <=> Hydroxyacetone + NADH + H+ (R10717, EC 1.1.1.6). Catalysed by glycerol dehydrogenase: gldA (NCTC12151_02136).
Propane-1,2-diol <=> (S)-Lactaldehyde. Propane-1,2-diol + NAD+ <=> (S)-Lactaldehyde + NADH + H+ (R02257, EC 1.1.1.77). Catalysed by lactaldehyde reductase: fucO (NCTC12151_01551).
(S)-Lactaldehyde <=> Methylglyoxal. (S)-Lactaldehyde + NAD+ <=> Methylglyoxal + NADH + H+ (R10715, EC 1.1.1.6). Catalysed by glycerol dehydrogenase: gldA.
(S)-Lactate <=> Lactoyl-CoA. Lactoyl-CoA + Propanoate <=> (S)-Lactate + Propanoyl-CoA (R01449, EC 2.8.3.1). Catalysed by propionate CoA-transferase: atoD_1, atoD_2, atoD_4, atoD_8.

Name of this pathway: Propanoate metabolism - Leminorella richardii
KEGG pathway lri00640
Class: Metabolism > Carbohydrate metabolism
